Xylan degradation in Hominimerdicola alba 8

Class: Glycan degradation. Proteins placed by automatic annotation (unreviewed entries).

Other members. Genes: CUS_5151 (E9S8N5), CUS_6528 (E9SA77), xyn10D (F6LP81)
